Receptor: F2R
Organism: Bos taurus
Protein name: Proteinase-activated receptor 1

Ligands in cell-cell communication lists:
C4A: listed by ConnectomeDB2025; inferred from the human pair; PMID 28973891
F2 (Prothrombin): listed by ConnectomeDB2025; inferred from the human pair; PMID 10978167
PLG (Plasminogen): listed by ConnectomeDB2025; inferred from the human pair; PMID 10978167